Organism: Panagrellus redivivus. Proteins placed by automatic annotation (unreviewed entries).

Member: tRNA carboxymethyluridine synthase (EC 2.3.1.311). Genes: A0A7E4UMI1
  uridine(34) in tRNA + acetyl-CoA + S-adenosyl-L-methionine + H2O = 5-(carboxymethyl)uridine(34) in tRNA + 5'-deoxyadenosine + L-methionine + CoA + 2 H(+) [RHEA:61020]
Other members. Genes: A0A7E4V0E5, A0A7E4VMN9, A0A7E4VVP8, A0A7E4VW73, A0A7E4W2U5, A0A7E4W9X1, A0A7E4ZVD5

Pathway: 5-methoxycarbonylmethyl-2-thiouridine-tRNA biosynthesis (trna modification) in Panagrellus redivivus.
